Nucleotides and nucleic acids in Micromonospora peucetia DSM 43363
Subsystem of EMBL GEMs Micromonospora peucetia DSM 43363, a genome-scale metabolic model of Micromonospora peucetia DSM 43363. It holds 6 reactions and 1 gene.
The model file names no subsystems; reactions are grouped by the subsystem or pathway that their identifiers have in BiGG, VMH, KEGG or MetaCyc, so a group may be only a fragment of its pathway.

1. 3  nucleotidase  3  AMP (3NUCLE1), EC 3.1.3.6
   H2O + 3'-AMP → Adenosine + Phosphate  (cytosol)
   Genes: WP_091630862.1

2. 3  nucleotidase  3  UMP (3NUCLE2), EC 3.1.3.6
   H2O + 3'-UMP → Phosphate + Uridine  (cytosol)
   Genes: WP_091630862.1

3. 3  nucleotidase  3  cMP (3NUCLE3), EC 3.1.3.6
   H2O + 3'-cmp → Cytidine + Phosphate  (cytosol)
   Genes: WP_091630862.1

4. 3  nucleotidase  guanosine 3  phosphate (3NUCLE4), EC 3.1.3.6
   H2O + 3'-GMP → Guanosine + Phosphate  (cytosol)
   Genes: WP_091630862.1

5. Phosphoribosylformylglycinamidine synthase (PRFGS_1), EC 6.3.5.3
   ATP + N2-Formyl-N1-(5-phospho-D-ribosyl)glycinamide + L-Glutamine + H2O → ADP + 2-(Formamido)-N1-(5-phospho-D-ribosyl)acetamidine + L-Glutamate + 2 H+ + Phosphate  (cytosol)

6. Uricase (URIC), EC 1.7.3.3
   2 H2O + O2 + Urate → Allantoin + CO2 + Hydrogen peroxide  (cytosol)